Organism: Phyllostachys edulis
Source: MapMan bin assignment (PLAZA 5.0)

Genes assigned to this bin (8):
PH02Gene35180, PH02Gene23464, PH02Gene36281, PH02Gene45683, PH02Gene10022, PH02Gene00539, PH02Gene01048, PH02Gene48542

MapMan bin: RNA biosynthesis > transcriptional regulation > NIN-like  transcription factor superfamily > transcription factor (RKD)
Identifier: 15.5.6.1
Parent bin: RNA biosynthesis > transcriptional regulation > NIN-like  transcription factor superfamily
